Pathway: Vitamin B6 metabolism - Mycobacterium avium 104
KEGG pathway mav00750
Organism: Mycobacterium avium 104 (Prokaryotes > Bacteria > Actinomycetota > Mycobacterium)
Genes are placed on KEGG's reference pathway by orthology. The organism may not use every step.
Class: Metabolism > Metabolism of cofactors and vitamins

## Reactions
  2-Oxo-3-hydroxy-4-phosphobutanoate <=> O-Phospho-4-hydroxy-L-threonine. O-Phospho-4-hydroxy-L-threonine + 2-Oxoglutarate <=> 2-Oxo-3-hydroxy-4-phosphobutanoate + L-Glutamate (R05085, EC 2.6.1.52). Catalysed by phosphoserine aminotransferase: MAV_1012.
  Pyridoxine phosphate => Pyridoxal phosphate. Pyridoxine phosphate + Oxygen <=> Hydrogen peroxide + Pyridoxal phosphate (R00278, EC 1.4.3.5). Catalysed by pyridoxamine 5'-phosphate oxidase: pdxH (MAV_1017).
  D-Ribose 5-phosphate + D-Glyceraldehyde 3-phosphate + L-Glutamine => Pyridoxal phosphate. D-Ribose 5-phosphate + D-Glyceraldehyde 3-phosphate + L-Glutamine <=> Pyridoxal phosphate + L-Glutamate + 3 H2O + Orthophosphate (R10089, EC 4.3.3.6). Catalysed by pyridoxal 5'-phosphate synthase pdxS subunit: MAV_3484; pyridoxal 5'-phosphate synthase pdxT subunit: MAV_3482.
  O-Phospho-4-hydroxy-L-threonine => 4-Hydroxy-L-threonine. O-Phospho-4-hydroxy-L-threonine + H2O <=> 4-Hydroxy-L-threonine + Orthophosphate (R05086, EC 4.2.3.1). Catalysed by threonine synthase: thrC (MAV_1510).
  Pyridoxine <=> Pyridoxal. Pyridoxine + NADP+ <=> Pyridoxal + NADPH + H+ (R01708, EC 1.1.1.65). Catalysed by pyridoxine 4-dehydrogenase: MAV_0482, MAV_3494, MAV_4594.
  Pyridoxine <=> Pyridoxal. Pyridoxine + Oxygen <=> Pyridoxal + Hydrogen peroxide (R01711, EC 1.4.3.5). Catalysed by pyridoxamine 5'-phosphate oxidase: pdxH.
  Pyridoxamine phosphate => Pyridoxal phosphate. Pyridoxamine phosphate + H2O + Oxygen <=> Pyridoxal phosphate + Ammonia + Hydrogen peroxide (R00277, EC 1.4.3.5). Catalysed by pyridoxamine 5'-phosphate oxidase: pdxH.
  Pyridoxamine <=> Pyridoxal. Pyridoxamine + H2O + Oxygen <=> Pyridoxal + Ammonia + Hydrogen peroxide (R01710, EC 1.4.3.5). Catalysed by pyridoxamine 5'-phosphate oxidase: pdxH.

## Modules complete in this genome
  Pyridoxal phosphate biosynthesis, R5P + glyceraldehyde-3P + glutamine => pyridoxal-P (M00916)
